L-threonine biosynthesis in Pseudovirgaria hyperparasitica

Class: Amino-acid biosynthesis. Proteins placed by automatic annotation (unreviewed entries).

Sub-pathway: L-threonine from L-aspartate
Step 2 of 5: aspartate-semialdehyde dehydrogenase (EC 1.2.1.11). Genes: EJ05DRAFT_538579 (A0A6A6W8F5)
  L-aspartate 4-semialdehyde + phosphate + NADP(+) = 4-phospho-L-aspartate + NADPH + H(+) [RHEA:24284]
Step 3 of 5: homoserine dehydrogenase (EC 1.1.1.3). Genes: EJ05DRAFT_483416 (A0A6A6WE47)
  L-homoserine + NADP(+) = L-aspartate 4-semialdehyde + NADPH + H(+) [RHEA:15761]
Step 4 of 5: homoserine kinase (EC 2.7.1.39). Genes: EJ05DRAFT_540675 (A0A6A6W2G8)
  L-homoserine + ATP = O-phospho-L-homoserine + ADP + H(+) [RHEA:13985]

Not placed at a step:
Other members. Genes: EJ05DRAFT_510473 (A0A6A6WBS3)
